# Tyrosine metabolism - Hymenobacter aerilatus
KEGG pathway haei00350
Organism: Hymenobacter aerilatus (Prokaryotes > Bacteria > Bacteroidota > Hymenobacter)
The steps and any description are KEGG's general ones. This genome's genes are matched to them by orthology.
Class: Metabolism > Amino acid metabolism

Reactions:
- L-Tyrosine <=> 3-(4-Hydroxyphenyl)pyruvate. L-Tyrosine + 2-Oxoglutarate <=> 3-(4-Hydroxyphenyl)pyruvate + L-Glutamate (R00734, EC 2.6.1.1, 2.6.1.9). Catalysed by aspartate aminotransferase: MUN82_11715, MUN82_14385, MUN82_02005, MUN82_08535; histidinol-phosphate aminotransferase: hisC (MUN82_07345).
- 4-Fumarylacetoacetate => Acetoacetate + Fumarate. Acetoacetate + Fumarate <=> 4-Fumarylacetoacetate + H2O (R01364, EC 3.7.1.2). Catalysed by fumarylacetoacetase: MUN82_08445.
- Succinate semialdehyde => Succinate. Succinate semialdehyde + NAD+ + H2O <=> Succinate + NADH + H+ (R00713, EC 1.2.1.16). Catalysed by succinate-semialdehyde dehydrogenase / glutarate-semialdehyde dehydrogenase: MUN82_09475.
- Succinate semialdehyde => Succinate. Succinate semialdehyde + NADP+ + H2O <=> Succinate + NADPH + H+ (R00714, EC 1.2.1.16, 1.2.1.79). Catalysed by succinate-semialdehyde dehydrogenase / glutarate-semialdehyde dehydrogenase: MUN82_09475.
